Citric Acid Cycle in Flavisolibacter ginsengisoli DSM 18119
Subsystem of EMBL GEMs Flavisolibacter ginsengisoli DSM 18119, a genome-scale metabolic model of Flavisolibacter ginsengisoli DSM 18119. It holds 9 reactions and 11 genes.
The model file names no subsystems; reactions are grouped by the subsystem or pathway that their identifiers have in BiGG, VMH, KEGG or MetaCyc, so a group may be only a fragment of its pathway.

1. Aconitase (ACONT), EC 4.2.1.3
   Citrate <-> Isocitrate  (cytosol)
   Genes: WP_072833830.1

2. Isocitrate dehydrogenase (NADP) (ICDHyr), EC 1.1.1.42
   Isocitrate + NADP+ <-> 2-Oxoglutarate + CO2 + NADPH  (cytosol)
   Genes: WP_072833502.1

3. 2 oxoglutarate decarboxylase (OXGDC), EC 4.1.1.71
   2-Oxoglutarate + H+ -> CO2 + Succinic semialdehyde  (cytosol)
   Genes: WP_072833916.1

4. Oxoglutarate dehydrogenase (dihydrolipoamide S-succinyltransferase) (AKGDb), EC 2.3.1.61
   CoA + S Succinyldihydrolipoamide -> Succinyl-CoA + Dihydrolipoamide  (cytosol)
   Genes: WP_072835416.1 or WP_084079795.1

5. Succinyl-CoA synthetase (ADP-forming) (SUCOAS), EC 6.2.1.5
   ATP + CoA + Succinate <-> ADP + Phosphate + Succinyl-CoA  (cytosol)
   Genes: WP_072833807.1 and WP_072836247.1

6. Fumarase (FUM), EC 4.2.1.2
   Fumarate + H2O <-> L-Malate  (cytosol)
   Genes: WP_072835580.1

7. Malate dehydrogenase (MDH), EC 1.1.1.37
   L-Malate + NAD+ <-> H+ + NADH + Oxaloacetate  (cytosol)
   Genes: WP_072833950.1 or WP_072836823.1

8. Malate dehydrogenase (ubiquinone 8 as acceptor) (MDH2)
   L-Malate + Ubiquinone-8 -> Oxaloacetate + Ubiquinol-8  (cytosol)
   Genes: WP_072835185.1

9. Malate dehydrogenase (menaquinone 8 as acceptor) (MDH3)
   L-Malate + Menaquinone 8 -> Menaquinol 8 + Oxaloacetate  (cytosol)
   Genes: WP_072835185.1